Coenzyme A biosynthesis in Pontimonas salivibrio

Class: Cofactor biosynthesis. Proteins placed by automatic annotation (unreviewed entries).

Sub-pathway: CoA from (R)-pantothenate
Step 1 of 5: pantothenate kinase (EC 2.7.1.33). Genes: coaA (C3B54_11343, A0A2L2BNU4)
  (R)-pantothenate + ATP = (R)-4'-phosphopantothenate + ADP + H(+) [RHEA:16373]
Step 3 of 5: phosphopantothenoylcysteine decarboxylase (EC 4.1.1.36); phosphopantothenate--cysteine ligase (CTP) (EC 6.3.2.5). Genes: coaBC (C3B54_111094, A0A2L2BQX0)
  N-[(R)-4-phosphopantothenoyl]-L-cysteine + H(+) = (R)-4'-phosphopantetheine + CO2 [RHEA:16793]
  (R)-4'-phosphopantothenate + L-cysteine + CTP = N-[(R)-4-phosphopantothenoyl]-L-cysteine + CMP + diphosphate + H(+) [RHEA:19397]
Step 4 of 5: pantetheine-phosphate adenylyltransferase (EC 2.7.7.3). Genes: coaD (C3B54_11580, A0A2L2BPH2)
  (R)-4'-phosphopantetheine + ATP + H(+) = 3'-dephospho-CoA + diphosphate [RHEA:19801]
Step 5 of 5: dephospho-CoA kinase (EC 2.7.1.24). Genes: coaE (C3B54_111067, A0A2L2BQT6)
  3'-dephospho-CoA + ATP = ADP + CoA + H(+) [RHEA:18245]
